Organism: Chara braunii
Source: MapMan bin assignment (PLAZA 5.0)

Genes assigned to this bin (1):
- CBR_g17940

MapMan bin: Cell cycle organisation > mitosis and meiosis > chromatin condensation > condensin I/II complex > component CAP-C/SMC4
Identifier: 13.3.1.1.1
Parent bin: Cell cycle organisation > mitosis and meiosis > chromatin condensation > condensin I/II complex
